Organism: Streptomyces sedi. Proteins placed by automatic annotation (unreviewed entries).

Sub-pathway: L-glutamate 5-semialdehyde from L-glutamate
Step 1 of 2: glutamate 5-kinase (EC 2.7.2.11). Genes: proB (FH715_01400, A0A5C4VFK1)
  L-glutamate + ATP = L-glutamyl 5-phosphate + ADP [RHEA:14877]
Step 2 of 2: glutamate-5-semialdehyde dehydrogenase (EC 1.2.1.41). Genes: proA (FH715_01390, A0A5C4VEN6)
  L-glutamate 5-semialdehyde + phosphate + NADP(+) = L-glutamyl 5-phosphate + NADPH + H(+) [RHEA:19541]

Sub-pathway: L-proline from L-glutamate 5-semialdehyde
Step 1 of 1: pyrroline-5-carboxylate reductase (EC 1.5.1.2). Genes: proC (FH715_19755, A0A5C4UWG8)
  L-proline + NADP(+) = (S)-1-pyrroline-5-carboxylate + NADPH + 2 H(+) [RHEA:14109]
  L-proline + NAD(+) = (S)-1-pyrroline-5-carboxylate + NADH + 2 H(+) [RHEA:14105]

Not placed at a step:
Other members. Genes: rocD (FH715_16290, A0A5C4UZX4)

Pathway: L-proline biosynthesis (amino-acid biosynthesis) in Streptomyces sedi.
